A KEGG organism pathway
Organism: Marinicellulosiphila megalodicopiae (Prokaryotes > Bacteria > other Gammaproteobacteria > Marinicellulosiphila)
Derived from the reference map by orthology, which does not show that the pathway is active here.
Only part of this genome's gene assignments is listed here.

Genes:
- TYM08_P1674: DNA ligase (NAD+) [K01972; EC 6.5.1.2]
- TYM08_P1571: DNA primase [K02316; EC 2.7.7.101]

Name of this pathway: DNA replication - Marinicellulosiphila megalodicopiae
KEGG pathway mmeg03030
Class: Genetic Information Processing > Replication and repair

A complex network of interacting proteins and enzymes is required for DNA replication. Generally, DNA replication follows a multistep enzymatic pathway. At the DNA replication fork, a DNA helicase (DnaB or MCM complex) precedes the DNA synthetic machinery and unwinds the duplex parental DNA in cooperation with the SSB or RPA. On the leading strand, replication occurs continuously in a 5 to 3 direction, whereas on the lagging strand, DNA replication occurs discontinuously by synthesis and joining of short Okazaki fragments. In prokaryotes, the leading strand replication apparatus consists of a DNA polymerase (pol III core), a sliding clamp (beta), and a clamp loader (gamma delta complex). The DNA primase (DnaG) is needed to form RNA primers. Normally, during replication of the lagging-strand DNA template, an RNA primer is removed either by an RNase H or by the 5 to 3 exonuclease activity of DNA pol I, and the DNA ligase joins the Okazaki fragments. In eukaryotes, three DNA polymerases (alpha, delta, and epsilon) have been identified. DNA primase forms a permanent complex with DNA polymerase alpha. PCNA and RFC function as a clamp and a clamp loader. FEN 1 and RNase H1 remove the RNA from the Okazaki fragments and DNA ligase I joins the DNA.
